Nephrotic syndrome
Pan troglodytes pathway, WikiPathways WP4758
This pathway was inferred from Homo sapiens pathway WP4758.gpml (WP4758_r129306) with a 87.0% conversion rate.
Classified as: kidney disease; disease pathway; glomerular visceral epithelial cell

This annotated list collects genes that have been associated with familial and sporadic nephrotic syndrome in humans. The list was presented in PMID: 25667580


Also drawn, without a connecting line: NPHS1; WT1; ACTN4; NPHS2; LMX1B; MYH9; CD2AP; SMARCAL1; INF2; PLCE1; E2F3; SYNPO; TRPC6; NXF5; MYO1E; PTPRO; PAX2; ARHGAP24; WDR73; ARHGDIA; ANLN; EMP2; COQ2; CUBN; COQ6; LAMB2; GPC5; COQ8B; ITGB4; PODXL; ZMPSTE24; ITGA3; TTC21B; PDSS2; LMNA; CTLA4; APOL1; CYP11B2; COL4A3; MT-TL1; COL4A4; MT-TI; COL4A5; TRN-GTT4-1; CD151; PMM2; YARS1; ALG1; SCARB2

Members (45): WT1, LMX1B, SMARCAL1, E2F3, NXF5, PAX2, WDR73, LAMB2, ITGB4, ITGA3, LMNA, COL4A3, COL4A4, COL4A5, CD151, NPHS1, NPHS2, CD2AP, PLCE1, TRPC6, PTPRO, COQ8B, ZMPSTE24, PDSS2, CYP11B2, COQ2, COQ6, YARS1, ACTN4, MYH9, INF2, SYNPO, MYO1E, ARHGAP24, ARHGDIA, ANLN, EMP2, CUBN, GPC5, PODXL, TTC21B, CTLA4, PMM2, ALG1, SCARB2

Diagram labels: Slit diaphragm; Nuclear; Actin cytoskeleton & signaling; Mitochondrial; Glomerular basement membrane; Other
References:
- Bierzynska A et al. (2014) Genes and podocytes - new insights into mechanisms of podocytopathy. Front Endocrinol (Lausanne). PMID 25667580